AGORA2 Blautia hydrogenotrophica ERR1022315: Glyoxylate and dicarboxylate metabolism
Organism: Blautia hydrogenotrophica ERR1022315
4 reactions and 7 genes.

1. Formate Dehydrogenase, EC 1.2.1.2
   Formate + Nicotinamide adenine dinucleotide → Carbon dioxide + Nicotinamide adenine dinucleotide - reduced  (cytosol)
   Genes: ERR1022315.contigs.RAST.CDS.2496

2. Glyoxylate Oxidase
   glyoxylate + Water + Nicotinamide adenine dinucleotide → 2 proton + Nicotinamide adenine dinucleotide - reduced + oxalate(2-)  (cytosol)
   Genes: ERR1022315.contigs.RAST.CDS.2105 or ERR1022315.contigs.RAST.CDS.3095

3. Phosphoglycolate Phosphatase, EC 3.1.3.18
   2-phosphonatoglycolate(3-) + Water → glycolate + hydrogenphosphate  (cytosol)
   Genes: ERR1022315.contigs.RAST.CDS.1262 or ERR1022315.contigs.RAST.CDS.3092

4. L(+)-tartrate dehydratase, EC 4.2.1.32
   L-tartrate → Water + Oxaloacetate  (cytosol)
   Genes: ERR1022315.contigs.RAST.CDS.2329 or ERR1022315.contigs.RAST.CDS.2328

Genes: ERR1022315.contigs.RAST.CDS.2496, ERR1022315.contigs.RAST.CDS.2105, ERR1022315.contigs.RAST.CDS.3095, ERR1022315.contigs.RAST.CDS.1262, ERR1022315.contigs.RAST.CDS.3092, ERR1022315.contigs.RAST.CDS.2329, ERR1022315.contigs.RAST.CDS.2328